A KEGG organism pathway
Organism: Ralstonia nicotianae (Prokaryotes > Bacteria > Betaproteobacteria > Ralstonia)
Projected from a reference pathway through KEGG orthologs, so not all of it need apply to this organism.

## Reactions
  Trinitrotoluene => 4-Hydroxylamino-2,6-dinitrotoluene. Trinitrotoluene + 2 NADPH + 2 H+ <=> 4-Hydroxylamino-2,6-dinitrotoluene + 2 NADP+ + H2O (R08014, EC 1.-.-.-). Catalysed by N-ethylmaleimide reductase: nemA (GO999_22435), GO999_24285, nemA (GO999_10410).
  Trinitrotoluene => 4-Hydroxylamino-2,6-dinitrotoluene. Trinitrotoluene + 2 NADH + 2 H+ <=> 4-Hydroxylamino-2,6-dinitrotoluene + 2 NAD+ + H2O (R08017, EC 1.-.-.-). Catalysed by N-ethylmaleimide reductase: nemA, GO999_24285.
  Trinitrotoluene => 2-Hydroxylamino-4,6-dinitrotoluene. Trinitrotoluene + 2 NADH + 2 H+ <=> 2-Hydroxylamino-4,6-dinitrotoluene + 2 NAD+ + H2O (R08042, EC 1.-.-.-). Catalysed by N-ethylmaleimide reductase: nemA, GO999_24285.
  2,4-Dinitrotoluene => 4-Methyl-5-nitrocatechol. 2,4-Dinitrotoluene + NADH + Oxygen + H+ <=> 4-Methyl-5-nitrocatechol + NAD+ + Nitrite (R09233, EC 1.14.12.24). Catalysed by naphthalene 1,2-dioxygenase ferredoxin component: GO999_11030; naphthalene 1,2-dioxygenase ferredoxin reductase component: GO999_11015.

The pathway described above: Nitrotoluene degradation - Ralstonia nicotianae
KEGG pathway rnc00633
Class: Metabolism > Xenobiotics biodegradation and metabolism
